UMP biosynthesis via de novo pathway in Brevundimonas lenta

Class: Pyrimidine metabolism. Proteins placed by automatic annotation (unreviewed entries).

Sub-pathway: (S)-dihydroorotate from bicarbonate
Step 1 of 3: carbamoyl-phosphate synthase (glutamine-hydrolyzing) (EC 6.3.5.5); glutaminase (EC 3.5.1.2). Genes: carA (GGR12_002858, A0A7W6NQ08)
  hydrogencarbonate + L-glutamine + 2 ATP + H2O = carbamoyl phosphate + L-glutamate + 2 ADP + phosphate + 2 H(+) [RHEA:18633]
  L-glutamine + H2O = L-glutamate + NH4(+) [RHEA:15889]
Step 1 of 3: carbamoyl-phosphate synthase (glutamine-hydrolyzing) (EC 6.3.5.5); carbamoyl-phosphate synthase (ammonia) (EC 6.3.4.16). Genes: carB (GGR12_002865, A0A7W6JF49)
  hydrogencarbonate + L-glutamine + 2 ATP + H2O = carbamoyl phosphate + L-glutamate + 2 ADP + phosphate + 2 H(+) [RHEA:18633]
  hydrogencarbonate + NH4(+) + 2 ATP = carbamoyl phosphate + 2 ADP + phosphate + 2 H(+) [RHEA:18029]
Step 2 of 3: aspartate carbamoyltransferase (EC 2.1.3.2). Genes: pyrB (GGR12_001971, A0A7W6NQE6)
  carbamoyl phosphate + L-aspartate = N-carbamoyl-L-aspartate + phosphate + H(+) [RHEA:20013]

Sub-pathway: orotate from (S)-dihydroorotate (quinone route)
Step 1 of 1: dihydroorotate dehydrogenase (quinone) (EC 1.3.5.2). Genes: GGR12_000875 (A0A7W6JDA9)
  (S)-dihydroorotate + a quinone = orotate + a quinol [RHEA:30187]

Sub-pathway: UMP from orotate
Step 1 of 2: orotate phosphoribosyltransferase (EC 2.4.2.10). Genes: pyrE (GGR12_001864, A0A7W6NPK8)
  orotidine 5'-phosphate + diphosphate = orotate + 5-phospho-alpha-D-ribose 1-diphosphate [RHEA:10380]
Step 2 of 2: orotidine-5'-phosphate decarboxylase (EC 4.1.1.23). Genes: pyrF (GGR12_000105, A0A7W6J9Z2)
  orotidine 5'-phosphate + H(+) = UMP + CO2 [RHEA:11596]
